Pyrimidine metabolism - Hemitrygon akajei (red stingray)
KEGG pathway haka00240
Organism: Hemitrygon akajei (red stingray) (Eukaryotes > Animals > other Vertebrates > Cartilaginous fishes)
Genes are placed on KEGG's reference pathway by orthology. The organism may not use every step.
Class: Metabolism > Nucleotide metabolism

Pyrimidine degradation, uracil => beta-alanine, thymine => 3-aminoisobutanoate (module M00046, complete in this genome):
1) Uracil <=> 5,6-Dihydrouracil. 5,6-Dihydrouracil + NADP+ <=> Uracil + NADPH + H+ (R00978, EC 1.3.1.2). Catalysed by dihydropyrimidine dehydrogenase (NADP+): 140736808.
2) 5,6-Dihydrouracil <=> 3-Ureidopropionate. 5,6-Dihydrouracil + H2O <=> 3-Ureidopropionate (R02269, EC 3.5.2.2). Catalysed by dihydropyrimidinase: dpys (140730949).
3) 3-Ureidopropionate => beta-Alanine. 3-Ureidopropionate + H2O <=> beta-Alanine + CO2 + Ammonia (R00905, EC 3.5.1.6). Catalysed by beta-ureidopropionase: upb1 (140732903).
4) New starting compound: Thymine <=> (R)-5,6-Dihydrothymine. (R)-5,6-Dihydrothymine + NADP+ <=> Thymine + NADPH + H+ (R01415, EC 1.3.1.2). Catalysed by dihydropyrimidine dehydrogenase (NADP+): 140736808.
5) (R)-5,6-Dihydrothymine <=> (R)-3-Ureidoisobutyrate. (R)-5,6-Dihydrothymine + H2O <=> (R)-3-Ureidoisobutyrate (R03055, EC 3.5.2.2). Catalysed by dihydropyrimidinase: dpys.
6) (R)-3-Ureidoisobutyrate => (R)-3-Amino-2-methylpropanoate. (R)-3-Ureidoisobutyrate + H2O <=> (R)-3-Amino-2-methylpropanoate + CO2 + Ammonia (R04666, EC 3.5.1.6). Catalysed by beta-ureidopropionase: upb1.

Pyrimidine deoxyribonucleotide biosynthesis, UDP => dTTP (module M00938, complete in this genome):
1) UDP => dUDP. dUDP + Thioredoxin disulfide + H2O <=> Thioredoxin + UDP (R02018, EC 1.17.4.1). Catalysed by ribonucleoside-diphosphate reductase subunit M1: rrm1 (140727125); ribonucleoside-diphosphate reductase subunit M2: rrm2 (140733496).
2) dUDP <=> dUTP. ATP + dUDP <=> ADP + dUTP (R02331, EC 2.7.4.6). Catalysed by nucleoside-diphosphate kinase: 140714833, nme7 (140727759), 140730092, nme6 (140730215), nme4 (140735241), nme3 (140735402); adenylate/nucleoside-diphosphate kinase: ak9 (140733075).
3) dUTP => dUMP. dUTP + H2O <=> dUMP + Diphosphate (R02100, EC 3.6.1.23). Catalysed by dUTP diphosphatase: 140714124.
4) dUMP => dTMP. dUMP + 5,10-Methylenetetrahydrofolate <=> Dihydrofolate + dTMP (R02101, EC 2.1.1.45). Catalysed by thymidylate synthase: tyms (140726776).
5) dTMP => dTDP. ATP + dTMP <=> ADP + dTDP (R02094, EC 2.7.4.9). Catalysed by dTMP kinase: dtymk (140725293).
6) dTDP <=> dTTP. ATP + dTDP <=> ADP + dTTP (R02093, EC 2.7.4.6). Catalysed by nucleoside-diphosphate kinase: 140714833, nme7, 140730092, nme6, nme4, nme3; adenylate/nucleoside-diphosphate kinase: ak9.

Pyrimidine ribonucleotide biosynthesis, UMP => UDP/UTP,CDP/CTP (module M00052, complete in this genome):
1) UMP <=> UDP. ATP + UMP <=> ADP + UDP (R00158, EC 2.7.4.14). Catalysed by UMP-CMP kinase: cmpk1 (140736981).
2) UDP <=> UTP. ATP + UDP <=> ADP + UTP (R00156, EC 2.7.4.6). Catalysed by nucleoside-diphosphate kinase: 140714833, nme7, 140730092, nme6, nme4, nme3; adenylate/nucleoside-diphosphate kinase: ak9.
3) UTP => CTP. ATP + UTP + Ammonia <=> ADP + Orthophosphate + CTP (R00571, EC 6.3.4.2). Catalysed by CTP synthase: 140715869. Alternatively: ATP + UTP + L-Glutamine + H2O <=> ADP + Orthophosphate + CTP + L-Glutamate (R00573, EC 6.3.4.2). Catalysed by CTP synthase: 140715869.
4) CTP <=> CDP. ATP + CDP <=> ADP + CTP (R00570, EC 2.7.4.6). Catalysed by nucleoside-diphosphate kinase: 140714833, nme7, 140730092, nme6, nme4, nme3; adenylate/nucleoside-diphosphate kinase: ak9.

Deoxyribonucleotide biosynthesis, ADP/GDP/CDP/UDP => dATP/dGTP/dCTP/dUTP (module M00053, complete in this genome):
1) ADP => dADP. dADP + Thioredoxin disulfide + H2O <=> Thioredoxin + ADP (R02017, EC 1.17.4.1). Catalysed by ribonucleoside-diphosphate reductase subunit M1: rrm1; ribonucleoside-diphosphate reductase subunit M2: rrm2.
2) dADP => dATP. ATP + dADP <=> ADP + dATP (R01137, EC 2.7.4.6). Catalysed by nucleoside-diphosphate kinase: 140714833, nme7, 140730092, nme6, nme4, nme3; adenylate/nucleoside-diphosphate kinase: ak9.
3) New starting compound: GDP => dGDP. dGDP + Thioredoxin disulfide + H2O <=> GDP + Thioredoxin (R02019, EC 1.17.4.1). Catalysed by ribonucleoside-diphosphate reductase subunit M1: rrm1; ribonucleoside-diphosphate reductase subunit M2: rrm2.
4) dGDP => dGTP. ATP + dGDP <=> ADP + dGTP (R01857, EC 2.7.4.6). Catalysed by nucleoside-diphosphate kinase: 140714833, nme7, 140730092, nme6, nme4, nme3; adenylate/nucleoside-diphosphate kinase: ak9.
5) New starting compound: CDP => dCDP. dCDP + Thioredoxin disulfide + H2O <=> Thioredoxin + CDP (R02024, EC 1.17.4.1). Catalysed by ribonucleoside-diphosphate reductase subunit M1: rrm1; ribonucleoside-diphosphate reductase subunit M2: rrm2.
6) dCDP <=> dCTP. ATP + dCDP <=> ADP + dCTP (R02326, EC 2.7.4.6). Catalysed by nucleoside-diphosphate kinase: 140714833, nme7, 140730092, nme6, nme4, nme3; adenylate/nucleoside-diphosphate kinase: ak9.
7) New starting compound: UDP => dUDP. Reaction R02018 (rrm1, rrm2), as in step 1 of module M00938.
8) dUDP <=> dUTP. Reaction R02331 (140714833, nme7, 140730092, nme6, nme4, nme3, ak9), as in step 2 of module M00938.

De novo pyrimidine biosynthesis, glutamine (+ PRPP) => UMP (module M00051, partly present):
1) L-Glutamine => Carbamoyl phosphate. 2 ATP + L-Glutamine + HCO3- + H2O <=> 2 ADP + Orthophosphate + L-Glutamate + Carbamoyl phosphate (R00575, EC 6.3.5.5). Catalysed by carbamoyl-phosphate synthase / aspartate carbamoyltransferase / dihydroorotase: cad (140733594).
2) Carbamoyl phosphate => N-Carbamoyl-L-aspartate. Carbamoyl phosphate + L-Aspartate <=> Orthophosphate + N-Carbamoyl-L-aspartate (R01397, EC 2.1.3.2). Catalysed by carbamoyl-phosphate synthase / aspartate carbamoyltransferase / dihydroorotase: cad.
3) N-Carbamoyl-L-aspartate <=> (S)-Dihydroorotate. (S)-Dihydroorotate + H2O <=> N-Carbamoyl-L-aspartate (R01993, EC 3.5.2.3). Catalysed by carbamoyl-phosphate synthase / aspartate carbamoyltransferase / dihydroorotase: cad.
4) (S)-Dihydroorotate <=> Orotate. (S)-Dihydroorotate + Quinone <=> Orotate + Hydroquinone (R01868, EC 1.3.5.2). Catalysed by dihydroorotate dehydrogenase: dhodh (140740760).
5) Orotate + 5-Phospho-alpha-D-ribose 1-diphosphate <=> Orotidine 5'-phosphate. Orotidine 5'-phosphate + Diphosphate <=> Orotate + 5-Phospho-alpha-D-ribose 1-diphosphate (R01870, EC 2.4.2.10). Catalysed by uridine monophosphate synthetase: umps (140728498).
6) Orotidine 5'-phosphate => UMP. Orotidine 5'-phosphate <=> UMP + CO2 (R00965, EC 4.1.1.23). Catalysed by uridine monophosphate synthetase: umps.

Further reactions:
- UMP => Uridine. UMP + H2O <=> Uridine + Orthophosphate (R00963, EC 3.1.3.5). Catalysed by 5'-nucleotidase: 140729559, 140733538, 140735330.
- Uridine => UMP. ATP + Uridine <=> ADP + UMP (R00964, EC 2.7.1.48). Catalysed by uridine kinase: 140733586, uck2a (140737239).
- Uracil <=> Pseudouridine 5'-phosphate. Uracil + D-Ribose 5-phosphate <=> Pseudouridine 5'-phosphate + H2O (R01055, EC 4.2.1.70). Catalysed by pseudouridylate synthase / pseudouridine kinase: 140734790.
- Uridine => UMP. UTP + Uridine <=> UDP + UMP (R00967). Catalysed by uridine kinase: 140733586, uck2a.
- Uridine => UMP. GTP + Uridine <=> GDP + UMP (R00968, EC 2.7.1.48). Catalysed by uridine kinase: 140733586, uck2a.
- Uridine => UMP. ITP + Uridine <=> IDP + UMP (R00970). Catalysed by uridine kinase: 140733586, uck2a.
- Uridine <=> Uracil. Uridine + Orthophosphate <=> Uracil + alpha-D-Ribose 1-phosphate (R01876, EC 2.4.2.3). Catalysed by uridine phosphorylase: 140713684, upp2 (140728519).
- Uridine => UMP. dGTP + Uridine <=> dGDP + UMP (R01880). Catalysed by uridine kinase: 140733586, uck2a.
- Uridine => UMP. dTTP + Uridine <=> dTDP + UMP (R02097). Catalysed by uridine kinase: 140733586, uck2a.
- Uridine => UMP. dCTP + Uridine <=> dCDP + UMP (R02327). Catalysed by uridine kinase: 140733586, uck2a.
- Uridine => UMP. dUTP + Uridine <=> dUDP + UMP (R02332). Catalysed by uridine kinase: 140733586, uck2a.
- UDP => UMP. UDP + H2O <=> UMP + Orthophosphate (R00155, EC 3.6.1.5, 3.6.1.6). Catalysed by apyrase: entpd1 (140715227), entpd3 (140730062); ectonucleoside triphosphate diphosphohydrolase 5/6: entpd5a (140724749), entpd6 (140730699); soluble calcium-activated nucleotidase 1: cant1a (140714727); ectonucleoside triphosphate diphosphohydrolase 4: 140715315, entpd4 (140734593).
- dUMP => dUDP. ATP + dUMP <=> ADP + dUDP (R02098, EC 2.7.4.9). Catalysed by dTMP kinase: dtymk.
- dUMP => Deoxyuridine. dUMP + H2O <=> Deoxyuridine + Orthophosphate (R02102, EC 3.1.3.5, 3.1.3.89). Catalysed by 5'-nucleotidase: 140729559, 140733538, 140735330; 5'-deoxynucleotidase: hddc2 (140733680).
- Deoxyuridine => dUMP. ATP + Deoxyuridine <=> ADP + dUMP (R02099, EC 2.7.1.21). Catalysed by thymidine kinase: tk1 (140714742), tk2 (140740859).
- Deoxyuridine <=> Uracil. Deoxyuridine + Orthophosphate <=> Uracil + 2-Deoxy-D-ribose 1-phosphate (R02484, EC 2.4.2.3, 2.4.2.4). Catalysed by uridine phosphorylase: 140713684, upp2; thymidine phosphorylase: tymp (140738901).
- dTMP => Thymidine. dTMP + H2O <=> Thymidine + Orthophosphate (R01569, EC 3.1.3.5, 3.1.3.89). Catalysed by 5'-nucleotidase: 140729559, 140733538, 140735330; 5'-deoxynucleotidase: hddc2.
- Thymidine => dTMP. ATP + Thymidine <=> ADP + dTMP (R01567, EC 2.7.1.21). Catalysed by thymidine kinase: tk1, tk2.
- Thymidine <=> Thymine + 2-Deoxy-D-ribose 1-phosphate. Thymidine + Orthophosphate <=> Thymine + 2-Deoxy-D-ribose 1-phosphate (R01570, EC 2.4.2.4). Catalysed by thymidine phosphorylase: tymp.
- dTDP => dTMP. dTDP + H2O <=> dTMP + Orthophosphate (R02092, EC 3.6.1.5). Catalysed by apyrase: entpd1, entpd3.
- dTTP => dTDP. dTTP + H2O <=> dTDP + Orthophosphate (R02095, EC 3.6.1.5). Catalysed by apyrase: entpd1, entpd3.
- dTTP => dTMP. dTTP + H2O <=> dTMP + Diphosphate (R11323, EC 3.6.1.-). Catalysed by putative bifunctional nucleoside triphosphate pyrophosphatase / methyltransferase: asmtl (140727027).
- UTP => UDP. UTP + H2O <=> UDP + Orthophosphate (R00159, EC 3.6.1.5). Catalysed by apyrase: entpd1, entpd3.
- UTP => UMP. UTP + H2O <=> UMP + Diphosphate (R00662, EC 3.6.1.-). Catalysed by putative bifunctional nucleoside triphosphate pyrophosphatase / methyltransferase: asmtl.
- CTP => CMP. CTP + H2O <=> CMP + Diphosphate (R00515, EC 3.6.1.-). Catalysed by putative bifunctional nucleoside triphosphate pyrophosphatase / methyltransferase: asmtl.
- Cytidine => CMP. ATP + Cytidine <=> ADP + CMP (R00513, EC 2.7.1.48). Catalysed by uridine kinase: 140733586, uck2a.
- CMP => Cytidine. CMP + H2O <=> Cytidine + Orthophosphate (R00511, EC 3.1.3.5). Catalysed by 5'-nucleotidase: 140729559, 140733538, 140735330.
- Cytidine => CMP. UTP + Cytidine <=> UDP + CMP (R00516). Catalysed by uridine kinase: 140733586, uck2a.
- CMP <=> CDP. ATP + CMP <=> ADP + CDP (R00512, EC 2.7.4.14). Catalysed by UMP-CMP kinase: cmpk1.
- CDP => CMP. CDP + H2O <=> CMP + Orthophosphate (R00514, EC 3.6.1.5). Catalysed by apyrase: entpd1, entpd3.
- dCMP => dUMP. dCMP + H2O <=> dUMP + Ammonia (R01663, EC 3.5.4.12). Catalysed by dCMP deaminase: dctd (140728943).
- dCMP => Deoxycytidine. dCMP + H2O <=> Deoxycytidine + Orthophosphate (R01664, EC 3.1.3.5, 3.1.3.89). Catalysed by 5'-nucleotidase: 140729559, 140733538, 140735330; 5'-deoxynucleotidase: hddc2.
- Deoxycytidine => dCMP. ATP + Deoxycytidine <=> ADP + dCMP (R01666, EC 2.7.1.74). Catalysed by deoxycitidine/deoxyadenosine/deoxyguanosine kinase: 140735135.
- dCMP <=> dCDP. ATP + dCMP <=> ADP + dCDP (R01665, EC 2.7.4.14). Catalysed by UMP-CMP kinase: cmpk1.
- 2'-Deoxy-5-hydroxymethylcytidine-5'-diphosphate => 2'-Deoxy-5-hydroxymethylcytidine-5'-triphosphate. 2'-Deoxy-5-hydroxymethylcytidine-5'-diphosphate + ATP <=> 2'-Deoxy-5-hydroxymethylcytidine-5'-triphosphate + ADP (R00139, EC 2.7.4.6). Catalysed by nucleoside-diphosphate kinase: 140714833, nme7, 140730092, nme6, nme4, nme3.
- Cytidine => CMP. GTP + Cytidine <=> GDP + CMP (R00517, EC 2.7.1.48). Catalysed by uridine kinase: 140733586, uck2a.
- Cytidine => CMP. dATP + Cytidine <=> dADP + CMP (R01548). Catalysed by uridine kinase: 140733586, uck2a.
- Cytidine => CMP. dGTP + Cytidine <=> dGDP + CMP (R02091). Catalysed by uridine kinase: 140733586, uck2a.
- Cytidine => CMP. dCTP + Cytidine <=> dCDP + CMP (R02371). Catalysed by uridine kinase: 140733586, uck2a.
- Cytidine => CMP. dUTP + Cytidine <=> dUDP + CMP (R02372). Catalysed by uridine kinase: 140733586, uck2a.
- CTP => CDP. CTP + H2O <=> CDP + Orthophosphate (R00569, EC 3.6.1.5). Catalysed by apyrase: entpd1, entpd3.
- P1,P4-Bis(5'-uridyl) tetraphosphate => UTP. P1,P4-Bis(5'-uridyl) tetraphosphate + H2O <=> UTP + UMP (R00969, EC 3.6.1.17). Catalysed by bis(5'-nucleosidyl)-tetraphosphatase: nudt2 (140737673).
- Pseudouridine => Pseudouridine 5'-phosphate. ATP + Pseudouridine <=> ADP + Pseudouridine 5'-phosphate (R03315, EC 2.7.1.83). Catalysed by pseudouridylate synthase / pseudouridine kinase: 140734790.

Modules complete in this genome:
- Pyrimidine degradation, uracil => beta-alanine, thymine => 3-aminoisobutanoate (M00046)
- Pyrimidine ribonucleotide biosynthesis, UMP => UDP/UTP,CDP/CTP (M00052)
- Deoxyribonucleotide biosynthesis, ADP/GDP/CDP/UDP => dATP/dGTP/dCTP/dUTP (M00053)
- Pyrimidine deoxyribonucleotide biosynthesis, UDP => dTTP (M00938)
